Organism: Aromatoleum aromaticum EbN1. Proteins placed by automatic annotation (unreviewed entries).

Sub-pathway: acetyl-CoA from acetate
Step 1 of 2: acetate kinase (EC 2.7.2.1). Genes: ackA (ebA4979, Q5P156), ackA (ebA2248, Q5P5P7)
  acetate + ATP = acetyl phosphate + ADP [RHEA:11352]

Pathway: acetyl-CoA biosynthesis (metabolic intermediate biosynthesis) in Aromatoleum aromaticum EbN1.
